Tetrahydrofolate interconversion in Coffea arabica

Class: One-carbon metabolism. Proteins placed by automatic annotation (unreviewed entries).

Member: glycine hydroxymethyltransferase (EC 2.1.2.1). Genes: LOC113692736 (A0A6P6SME7), LOC113696084 (A0A6P6SYV6), LOC113699077 (A0A6P6T9A9), LOC113701851 (A0A6P6TLR0), LOC113712065 (A0A6P6UKU0), LOC113714685 (A0A6P6UY21), LOC113731878 (A0A6P6WCL2), LOC140003670 (A0A6P6WD21), LOC113734507 (A0A6P6WQB2), LOC113736375 (A0A6P6X009)
  (6R)-5,10-methylene-5,6,7,8-tetrahydrofolate + glycine + H2O = (6S)-5,6,7,8-tetrahydrofolate + L-serine [RHEA:15481]
Other members. Genes: LOC113698572 (A0A6P6T8Y3), LOC113703325 (A0A6P6TS81), LOC113715761 (A0A6P6UZI7)
